protein N-glycosylation initial phase (eukaryotic)

Organism: Chlamydomonas reinhardtii
Source: ChlamyCyc 9.0 (computationally predicted pathway/genome database)

Reaction steps:
1. a dolichyl phosphate + UDP-N-acetyl-α-D-glucosamine => N-acetyl-α-D-glucosaminyl-diphosphodolichol + UMP (EC 2.7.8.15; 2.7.8.15-RXN)
   enzyme: UDP-N-acetylglucosamine—dolichyl-phosphate N-acetylglucosaminephosphotransferase, encoded by Cre16.g663100; evidence: computational
2. N-acetyl-α-D-glucosaminyl-diphosphodolichol + UDP-N-acetyl-α-D-glucosamine => N-acetyl-β-D-glucosaminyl-(1→4)-N-acetyl-α-D-glucosaminyl-diphosphodolichol + H+ + UDP (EC 2.4.1.141; 2.4.1.141-RXN)
   no enzyme is linked to this step in the database
3. N-acetyl-β-D-glucosaminyl-(1→4)-N-acetyl-α-D-glucosaminyl-diphosphodolichol + GDP-α-D-mannose => β-D-Man-(1→4)-β-D-GlcNAc-(1→4)-α-D-GlcNAc-diphosphodolichol + H+ + GDP (EC 2.4.1.142; 2.4.1.142-RXN)
   enzyme: chitobiosyldiphosphodolichol β-mannosyltransferase, encoded by Cre12.g516550; evidence: computational
4. β-D-Man-(1→4)-β-D-GlcNAc-(1→4)-α-D-GlcNAc-diphosphodolichol + GDP-α-D-mannose => α-D-Man-(1→3)-β-D-Man-(1→4)-β-D-GlcNAc-(1→4)-α-D-GlcNAc-diphosphodolichol + H+ + GDP (EC 2.4.1.132; RXN-5462)
   enzyme: GDP-Man:Man1GlcNAc2-PP-dolichol α-1,3-mannosyltransferase, encoded by Cre02.g095147; evidence: computational
5. α-D-Man-(1→3)-β-D-Man-(1→4)-β-D-GlcNAc-(1→4)-α-D-GlcNAc-diphosphodolichol + GDP-α-D-mannose => α-D-Man-(1→3)-[α-D-Man-(1→6)]-α-D-Man-(1→4)-β-D-GlcNAc-(1→4)-α-D-GlcNAc-diphosphodolichol + H+ + GDP (EC 2.4.1.257; RXN-5463)
   enzyme: GDP-Man:Man2GlcNAc2-PP-dolichol α-1,6-mannosyltransferase, encoded by Cre02.g095147; evidence: computational
6. α-D-Man-(1→3)-[α-D-Man-(1→6)]-α-D-Man-(1→4)-β-D-GlcNAc-(1→4)-α-D-GlcNAc-diphosphodolichol + 2 GDP-α-D-mannose => α-D-Man-(1→2)-α-D-Man-(1→2)-α-D-Man-(1→3)-[α-D-Man-(1→6)]-β-D-Man-(1→4)-β-D-GlcNAc-(1→4)-α-D-GlcNAc-diphosphodolichol + 2 GDP + 2 H+ (EC 2.4.1.131; RXN-5464)
   enzyme: DP-Man:Man3GlcNAc2-PP-dolichol α-1,2-mannosyltransferase, encoded by Cre01.g058521; evidence: computational
7. α-D-Man-(1→2)-α-D-Man-(1→2)-α-D-Man-(1→3)-[α-D-Man-(1→6)]-β-D-Man-(1→4)-β-D-GlcNAc-(1→4)-α-D-GlcNAc-diphosphodolichol [in] => α-D-Man-(1→2)-α-D-Man-(1→2)-α-D-Man-(1→3)-[α-D-Man-(1→6)]-β-D-Man-(1→4)-β-D-GlcNAc-(1→4)-α-D-GlcNAc-diphosphodolichol [out] (RXN-16592)
   no enzyme is linked to this step in the database
8. a dolichyl phosphate + GDP-α-D-mannose => a dolichyl β-D-mannosyl phosphate + GDP (EC 2.4.1.83; 2.4.1.83-RXN)
   enzyme: dolichyl-phosphate β-D-mannosyltransferase, encoded by Cre03.g150950; evidence: computational
9. a dolichyl β-D-mannosyl phosphate [in] => a dolichyl β-D-mannosyl phosphate [out] (RXN-16594)
   no enzyme is linked to this step in the database
10. α-D-Man-(1→2)-α-D-Man-(1→2)-α-D-Man-(1→3)-[α-D-Man-(1→6)]-β-D-Man-(1→4)-β-D-GlcNAc-(1→4)-α-D-GlcNAc-diphosphodolichol + a dolichyl β-D-mannosyl phosphate => α-D-Man-(1→2)-α-D-Man-(1→2)-α-D-Man-(1→3)-[α-D-Man-(1→3)-α-D-Man-(1→6)]-β-D-Man-(1→4)-β-D-GlcNAc-(1→4)-α-D-GlcNAc-diphosphodolichol + a dolichyl phosphate + H+ (EC 2.4.1.258; RXN-5466)
   no enzyme is linked to this step in the database
   follows step 7
11. α-D-Man-(1→2)-α-D-Man-(1→2)-α-D-Man-(1→3)-[α-D-Man-(1→3)-α-D-Man-(1→6)]-β-D-Man-(1→4)-β-D-GlcNAc-(1→4)-α-D-GlcNAc-diphosphodolichol + a dolichyl β-D-mannosyl phosphate => α-D-Man-(1→2)-α-D-Man-(1→2)-α-D-Man-(1→3)-[α-D-Man-(1→2)-α-D-Man-(1→3)-α-D-Man-(1→6)]-β-D-Man-(1→4)-β-D-GlcNAc-(1→4)-α-D-GlcNAc-diphosphodolichol + a dolichyl phosphate + H+ (EC 2.4.1.259; RXN-5467)
   no enzyme is linked to this step in the database
12. α-D-Man-(1→2)-α-D-Man-(1→2)-α-D-Man-(1→3)-[α-D-Man-(1→2)-α-D-Man-(1→3)-α-D-Man-(1→6)]-β-D-Man-(1→4)-β-D-GlcNAc-(1→4)-α-D-GlcNAc-diphosphodolichol + a dolichyl β-D-mannosyl phosphate => α-D-Man-a-(1→2)-α-D-Man-(1→2)-α-D-Man-(1→3)-[α-D-Man-(1→2)-α-D-Man-(1→3)-[α-D-Man-(1→6)]-α-D-Man-(1→6)]-β-D-Man-(1→4)-β-D-GlcNAc-(1→4)-α-D-GlcNAc-diphosphodolichol + a dolichyl phosphate + H+ (EC 2.4.1.260; RXN-5468)
   no enzyme is linked to this step in the database
13. α-D-Man-a-(1→2)-α-D-Man-(1→2)-α-D-Man-(1→3)-[α-D-Man-(1→2)-α-D-Man-(1→3)-[α-D-Man-(1→6)]-α-D-Man-(1→6)]-β-D-Man-(1→4)-β-D-GlcNAc-(1→4)-α-D-GlcNAc-diphosphodolichol + a dolichyl β-D-mannosyl phosphate => α-D-Man-(1→2)-α-D-Man-(1→2)-α-D-Man-(1→3)-[α-D-Man-(1→2)-α-D-Man-(1→3)-[α-D-Man-(1→2)-α-D-Man-(1→6)]-α-D-Man-(1→6)]-β-D-Man-(1→4)-β-D-GlcNAc-(1→4)-α-D-GlcNAc-diphosphodolichol + a dolichyl phosphate + H+ (EC 2.4.1.261; RXN-5469)
   no enzyme is linked to this step in the database
14. a dolichyl phosphate + UDP-α-D-glucose => a dolichyl β-D-glucosyl phosphate + UDP (EC 2.4.1.117; 2.4.1.117-RXN)
   enzyme: UDP-glucose:dolichyl-phosphate glucosyltransferase, encoded by Cre16.g652850; evidence: computational
15. a dolichyl β-D-glucosyl phosphate [in] => a dolichyl β-D-glucosyl phosphate [out] (RXN-16593)
   no enzyme is linked to this step in the database
16. α-D-Man-(1→2)-α-D-Man-(1→2)-α-D-Man-(1→3)-[α-D-Man-(1→2)-α-D-Man-(1→3)-[α-D-Man-(1→2)-α-D-Man-(1→6)]-α-D-Man-(1→6)]-β-D-Man-(1→4)-β-D-GlcNAc-(1→4)-α-D-GlcNAc-diphosphodolichol + a dolichyl β-D-glucosyl phosphate => α-D-Glc-(1→3)-α-D-Man-(1→2)-α-D-Man-(1→2)-α-D-Man-(1→3)-[α-D-Man-(1→2)-α-D-Man-(1→3)-[α-D-Man-(1→2)-α-D-Man-(1→6)]-α-D-Man-(1→6)]-β-D-Man-(1→4)-β-D-GlcNAc-(1→4)-α-D-GlcNAc-diphosphodolichol + a dolichyl phosphate + H+ (EC 2.4.1.267; RXN-5470)
   enzyme: (mannosyl)9-(N-acetylglucosaminyl)2-diphosphodolichol glucosyltransferase, encoded by Cre16.g690150; evidence: computational
   follows step 13
17. α-D-Glc-(1→3)-α-D-Man-(1→2)-α-D-Man-(1→2)-α-D-Man-(1→3)-[α-D-Man-(1→2)-α-D-Man-(1→3)-[α-D-Man-(1→2)-α-D-Man-(1→6)]-α-D-Man-(1→6)]-β-D-Man-(1→4)-β-D-GlcNAc-(1→4)-α-D-GlcNAc-diphosphodolichol + a dolichyl β-D-glucosyl phosphate => α-D-Glc-(1→3)-α-D-Glc-(1→3)-α-D-Man-(1→2)-α-D-Man-(1→2)-α-D-Man-(1→3)-[α-D-Man-(1→2)-α-D-Man-(1→3)-[α-D-Man-(1→2)-α-D-Man-(1→6)]-α-D-Man-(1→6)]-β-D-Man-(1→4)-β-D-GlcNAc-(1→4)-α-D-GlcNAc-diphosphodolichol + a dolichyl phosphate + H+ (EC 2.4.1.265; RXN-5471)
   enzyme: dolichyl-P-Glc:Glc1Man2GlcNAc2-PPdolichol α-1,3-glucosyltransferase, encoded by Cre09.g414250; evidence: computational
18. α-D-Glc-(1→3)-α-D-Glc-(1→3)-α-D-Man-(1→2)-α-D-Man-(1→2)-α-D-Man-(1→3)-[α-D-Man-(1→2)-α-D-Man-(1→3)-[α-D-Man-(1→2)-α-D-Man-(1→6)]-α-D-Man-(1→6)]-β-D-Man-(1→4)-β-D-GlcNAc-(1→4)-α-D-GlcNAc-diphosphodolichol + a dolichyl β-D-glucosyl phosphate => α-D-Glc-(1→2)-α-D-Glc-(1→3)-α-D-Glc-(1→3)-α-D-Man-(1→2)-α-D-Man-(1→2)-α-D-Man-(1→3)-[α-D-Man-(1→2)-α-D-Man-(1→3)-[α-D-Man-(1→2)-α-D-Man-(1→6)]-α-D-Man-(1→6)]-β-D-Man-(1→4)-β-D-GlcNAc-(1→4)-α-D-GlcNAc-diphosphodolichol + a dolichyl phosphate + H+ (EC 2.4.1.256; RXN-5472)
   enzyme: dolichyl-P-Glc:Glc2Man9GlcNAc2-PP-dolichol α-1,2-glucosyltransferase, encoded by Cre01.g041300; evidence: computational
19. α-D-Glc-(1→2)-α-D-Glc-(1→3)-α-D-Glc-(1→3)-α-D-Man-(1→2)-α-D-Man-(1→2)-α-D-Man-(1→3)-[α-D-Man-(1→2)-α-D-Man-(1→3)-[α-D-Man-(1→2)-α-D-Man-(1→6)]-α-D-Man-(1→6)]-β-D-Man-(1→4)-β-D-GlcNAc-(1→4)-α-D-GlcNAc-diphosphodolichol [in] + a [protein]-L-asparagine [in] => a dolichyl diphosphate + Glc3Man9GlcNAc2-[protein] [in] + H+ [in] (EC 2.4.99.18; 2.4.1.119-RXN)
   no enzyme is linked to this step in the database

Genes (9): Cre16.g663100, Cre12.g516550, Cre02.g095147, Cre01.g058521, Cre03.g150950, Cre16.g652850, Cre16.g690150, Cre09.g414250, Cre01.g041300

Identifier: MANNOSYL-CHITO-DOLICHOL-BIOSYNTHESIS
Synonyms: eukaryotic N-linked glycosylation initial steps; dolichyl-diphosphooligosaccharide biosynthesis and attachment; eukaryotic N-linked glycosylation; mannosyl-chito-dolichol biosynthesis; N-linked glycosylation
Pathway class: Protein Glycosylation; Oligosaccharide Biosynthesis
Evidence: computational

Summary:
Supporting evidence for this pathway in Chlamydomonas reinhardtii: This pathway is on the list of Common Viridiplantae Pathways (CVP) generated for the COMET project, which includes pathways that are thought to be present in all or most Viridiplantae species including algae. All UPP pathways are automatically imported into databases regardless of Pathologic predictions.

Summary from MetaCyc:

General Background

Protein glycosylation is an important process found in all kingdoms of life. N-glycosylation is found in eukaryotes and archaea, and very rarely in bacteria. During this process certain oligosaccharides are attached to an asparagine residue in the polypeptide chain of the target protein. In eukaryotes, the nascent proteins that are synthesized by membrane-bound ribosomes are translocated across the ER membrane where they acquire the initial carbohydrate chains on specific asparagine residues. These glycoproteins then proceed through the Golgi complex where their oligosaccharides are modified further.

N-linked glycosylation in eukaryotes can be divided into the following three stages:

(i): the initial synthesis of dolichol phosphate-linked precursor tetradecasaccharides [(glucosyl)3(mannosyl)9-(N-acetylglucosaminyl)2] and their transfer from the dolichol phosphate anchor to newly synthesized polypeptides, where they are attached to the asparagine residues in Asn-X-Ser/Thr sequons. This process occurs on the luminal face of the ER (this pathway).

(ii): the trimming of these high-mannose structures by α-glucosidases and α-mannosidases, which occurs in the ER and Golgi complex (see pathway protein N-glycosylation (yeast) processing in the ER).

(iii): the synthesis of branched oligosaccharide chains, carried out by Golgi glycosyltransferases (see pathway complex N-linked glycan biosynthesis (vertebrates)).

The structure of the tetradecasaccharide precursor is common to most eukaryotes - animals, plants, most fungi, and the protist Euglena gracilis use this tetradecasaccharide precursor, although other protists are konwn to differ in the composition of the precursor [PMID 6088086, 15665075]. The pathway for the biosynthesis of the precursor is highly conserved, even though later processing and elongation steps differ among different organisms.

While archaea use different oligosaccharides and use somewhat different dolichol carriers, the archaeal pathway is in general similar to the eukaryotic one, and there is even sequence similarity between some of the eukaryotic, bacterial and arachaeal glycosyltransferases involved in the process [PMID 9878760] (see for example protein N-glycosylation (Methanococcus voltae)).

About This Pathway

The eukaryotic biosynthetic pathway begins with the phosphorylation of dolichol, followed by stepwise addition of sugar residues to form the product dolichyl-diphosphooligosaccharide. This pathway is of particular interest in humans, because defects in the glycosyltransferases involved lead to congenital disorders of glycosylation. The genetic analysis of this pathway in a model organism, the budding yeast Saccharomyces cerevisiae, has helped to elucidate the molecular basis of these disorders (reviewed in [PMID 11306275]). However, the enzymes that participate in this pathway are found in all eukaryotes [PMID 26398792].

In Saccharomyces cerevisiae, the polyisoprenol dolichol contains 14 to 18 isoprene units, with 15 or 16 as the predominant components ([PMID 4580884], and reviewed in [PMID 9878760]). It is synthesized from farnesyl diphosphate produced by the mevalonate pathway (see trans, trans-farnesyl diphosphate biosynthesis and dolichol and dolichyl phosphate biosynthesis). Dolichol can be phosphorylated de novo to dolichyl phosphate by the CTP-mediated dolichol kinase, the product of gene YMR013C [PMID 2657387, 1323123]. Dolichyl phosphate can also be regenerated by other reactions (reviewed in [PMID 9878760]).

Dolichyl phosphate is the essential carrier lipid for glycosyl residues. Each of the glycosyl residues is added by a specific glycosyltransferase [PMID 10336995], (in [PMID 15665075, 15044395]), reviewed in [PMID 9878760, 15189166]. The substrate specificity of these enzymes results in a highly ordered assembly of glycosyl residues [PMID 10336995]. In Saccharomyces cerevisiae, Alg (Asparagine-linked glycosylation) mutants of the glycosyltransferases have been isolated and the accumulated dolichyl-diphospho-glycan intermediates analyzed. On the cytosolic side of the endoplasmic reticulum, glycosyltransferase YBR243C adds phospho-N-acetylglucosamine to dolichol-P; G3O-28 and G3O-29 form a complex that adds N-acetylglucosamine [PMID 16100113, 16100110, 15615718]; YBR110W adds the first mannose residue; YGL065C adds the second and third mannose residues [PMID 16878994]; and YNL048W adds the fourth and fifth mannose residues [PMID 16878994], creating the (mannosyl)5-(N-acetylglucosaminyl)2-diphosphodolichol intermediate [PMID 11278778], (reviewed in [PMID 9878760]). There is evidence that YBR110W, YGL065C and YNL048W are physically associated in oligomeric complexes, suggesting a possible regulatory mechanism [PMID 15044395].

After the fifth mannose residue is added, the dolichol-diphospho-glycan is translocated (flipped) into the lumen of the endoplasmic reticulum by a "flippase". It has been initially thought that the flippase is encoded by the G3O-28923 gene, but that has proven incorrect, and the identity of the flippase is still unknown. Mannosyltransferases in the lumen of the endoplasmic reticulum, YBL082C, YNL219C, and YNR030W use dolichyl β-D-mannosyl phosphate, synthesized by the product of gene YPR183W, as a sugar donor to add other mannose residues. Also in the lumen of the endoplasmic reticulum, dolichyl β-D-glycosyl phosphate, synthesized by YPL227C, is the sugar donor to add the three glucose residues via YOR002W, YOR067C, and YGR227W ([PMID 15987956] and reviewed in [PMID 9878760]).

Note that the seven sugars added outside the ER are nucleoside-activated, while the seven sugars added inside the lumen are derived from individually charged and flipped phosphodolichol carriers.

This core lipid-linked oligosaccharide, (glucosyl)3(mannosyl)9-(N-acetylglucosaminyl)2-diphosphodolichol (dolichyl diphosphooligosaccharide), is then transferred by the oligosaccharyl transferase complex (OST) to asparagine residues within the recognition sequence asparagine-x-threonine/serine (N-X-T/S) on nascent polypeptides [PMID 9405463, 11580295]. During the transfer a dolichyl diphosphate is released in the lumen of the endoplasmic reticulum, where it is cleaved by a dolichyl diphosphate phosphatase to a dolichyl phosphate. Mechanisms for recycling of this dolichyl phosphate have been proposed [PMID 18077451].

In higher eukaryotes, further processing of the glycosylated, nascent polypeptide by enzymatic glucose addition and removal serves as a quality control mechanism for improperly folded proteins in the endoplasmic reticulum, although this mechanism appears to be modified in Saccharomyces cerevisiae [PMID 9451025]. Final glycosylation of properly folded proteins occurs in the Golgi (reviewed in [PMID 8472892]). In Saccharomyces cerevisiae, expression of the alg genes may also have a role in regulation of the cell cycle (reviewed in [PMID 9878828]).
